PHAs Metabolism in Afifella marina DSM 2698
Subsystem of EMBL GEMs Afifella marina DSM 2698, a genome-scale metabolic model of Afifella marina DSM 2698. It holds 14 reactions and 1 gene.
The model file names no subsystems; reactions are grouped by the subsystem or pathway that their identifiers have in BiGG, VMH, KEGG or MetaCyc, so a group may be only a fragment of its pathway.

1. DPHAPC100
   CoA + C10:0-Medium-chain length Polyhydroxyalkanoate. -> (R)-Hydroxydecanoyl-CoA + Medium-chain length Polyhydroxyalkanoate growing.  (cytosol)

2. PHAPC100
   (R)-Hydroxydecanoyl-CoA + Medium-chain length Polyhydroxyalkanoate growing. -> CoA + C10:0-Medium-chain length Polyhydroxyalkanoate.  (cytosol)
   Genes: WP_092812342.1

3. PHAPC120
   (R)-3-Hydroxydodecanoyl-CoA + Medium-chain length Polyhydroxyalkanoate growing. -> CoA + C12:0-Medium-chain length Polyhydroxyalkanoate.  (cytosol)
   Genes: WP_092812342.1

4. DPHAPC120
   CoA + C12:0-Medium-chain length Polyhydroxyalkanoate. -> (R)-3-Hydroxydodecanoyl-CoA + Medium-chain length Polyhydroxyalkanoate growing.  (cytosol)

5. PHAPC121
   (R)-Hydroxydodecanoyl-5-en-CoA + Medium-chain length Polyhydroxyalkanoate growing. -> CoA + C12:1-Medium-chain length Polyhydroxyalkanoate.  (cytosol)
   Genes: WP_092812342.1

6. DPHAPC121
   CoA + C12:1-Medium-chain length Polyhydroxyalkanoate. -> (R)-Hydroxydodecanoyl-5-en-CoA + Medium-chain length Polyhydroxyalkanoate growing.  (cytosol)

7. PHAPC140
   (R)-3-hydroxytetradecanoyl-coa + Medium-chain length Polyhydroxyalkanoate growing. -> CoA + C14:0-Medium-chain length Polyhydroxyalkanoate.  (cytosol)
   Genes: WP_092812342.1

8. DPHAPC140
   CoA + C14:0-Medium-chain length Polyhydroxyalkanoate. -> (R)-3-hydroxytetradecanoyl-coa + Medium-chain length Polyhydroxyalkanoate growing.  (cytosol)

9. PHAPC141
   (R)-3-hydroxy-cis-myristol-7-eoyl-CoA + Medium-chain length Polyhydroxyalkanoate growing. -> CoA + C14:1-Medium-chain length Polyhydroxyalkanoate.  (cytosol)
   Genes: WP_092812342.1

10. DPHAPC141
   CoA + C14:1-Medium-chain length Polyhydroxyalkanoate. -> (R)-3-hydroxy-cis-myristol-7-eoyl-CoA + Medium-chain length Polyhydroxyalkanoate growing.  (cytosol)

11. PHAPC60
   (R)-Hydroxyhexanoyl-CoA + Medium-chain length Polyhydroxyalkanoate growing. -> CoA + C6:0-Medium-chain length Polyhydroxyalkanoate  (cytosol)
   Genes: WP_092812342.1

12. DPHAPC60
   CoA + C6:0-Medium-chain length Polyhydroxyalkanoate -> (R)-Hydroxyhexanoyl-CoA + Medium-chain length Polyhydroxyalkanoate growing.  (cytosol)

13. PHAPC80
   (R)-Hydroxyoctanoyl-CoA + Medium-chain length Polyhydroxyalkanoate growing. -> CoA + C8:0-Medium-chain length Polyhydroxyalkanoate.  (cytosol)
   Genes: WP_092812342.1

14. DPHAPC80
   CoA + C8:0-Medium-chain length Polyhydroxyalkanoate. -> (R)-Hydroxyoctanoyl-CoA + Medium-chain length Polyhydroxyalkanoate growing.  (cytosol)